Pathway: Mismatch repair - Gulosibacter sediminis
KEGG pathway gsd03430
Organism: Gulosibacter sediminis (Prokaryotes > Bacteria > Actinomycetota > Gulosibacter)
The steps and any description are KEGG's general ones. This genome's genes are matched to them by orthology.
Class: Genetic Information Processing > Replication and repair

[Genes]
M3M28_05115: ATP-dependent helicase [K03657; EC 5.6.2.4]
M3M28_05130: ATP-dependent helicase [K03657; EC 5.6.2.4]
M3M28_09465: UvrD-helicase domain-containing protein [K03657; EC 5.6.2.4]
xseA (M3M28_04745): exodeoxyribonuclease VII large subunit [K03601; EC 3.1.11.6]
M3M28_04740: exodeoxyribonuclease VII small subunit [K03602; EC 3.1.11.6]
M3M28_12250: single-stranded DNA-binding protein [K03111]
M3M28_03230: single-stranded DNA-binding protein [K03111]
dnaE (M3M28_07325): DNA polymerase III subunit alpha [K02337; EC 2.7.7.7]
dnaN (M3M28_12370): DNA polymerase III subunit beta [K02338; EC 2.7.7.7]
M3M28_10730: DNA polymerase III subunit gamma and tau [K02343; EC 2.7.7.7]
holA (M3M28_08465): DNA polymerase III subunit delta [K02340; EC 2.7.7.7]
M3M28_10585: DNA polymerase III subunit delta' [K02341; EC 2.7.7.7]
M3M28_04780: 3'-5' exonuclease [K02342; EC 2.7.7.7]
M3M28_06405: 3'-5' exonuclease [K02342; EC 2.7.7.7]
ligA (M3M28_02895): NAD-dependent DNA ligase LigA [K01972; EC 6.5.1.2]
